Organism: Tindallia californiensis. Proteins placed by automatic annotation (unreviewed entries).

Member: phosphate propanoyltransferase (EC 2.3.1.222). Genes: SAMN05192546_10273 (A0A1H3JQN5), SAMN05192546_103342 (A0A1H3LS68)
  propanoyl-CoA + phosphate = propanoyl phosphate + CoA [RHEA:28046]

Pathway: 1,2-propanediol degradation (polyol metabolism) in Tindallia californiensis.
